Predicted complex GJD4-ZNF543-ZNF708
Organism: Homo sapiens
Complex Portal accession: CPX-12568

Components:
1. ZNF708 (Zinc finger protein 708, UniProt P17019)
2. ZNF543 (Zinc finger protein 543, UniProt Q08ER8)
3. GJD4 (Gap junction delta-4 protein, UniProt Q96KN9)

hu.MAP: huMAP3_00826.1
Evidence: machine learning method evidence used in automatic assertion (ECO:0008004)